# RNA biosynthesis > transcriptional regulation > transcriptional repression > LEUNIG-SEUSS repressor complex > component LUG/LUH

Organism: Gossypium hirsutum
Source: MapMan bin assignment (PLAZA 5.0)

Genes assigned to this bin (20):
- Gohir.D10G142600
- Gohir.A13G206200
- Gohir.D07G207700
- Gohir.D13G206450
- Gohir.A07G201400
- Gohir.A05G160900
- Gohir.A06G211000
- Gohir.D11G143800
- Gohir.A11G137400
- Gohir.D05G163600
- Gohir.D06G047400
- Gohir.D06G210166
- Gohir.A06G211201
- Gohir.D13G210800
- Gohir.A06G059500
- Gohir.D06G210133
- Gohir.A03G093900
- Gohir.D06G057700
- Gohir.D02G123100
- Gohir.A06G047100

Identifier: 15.5.51.6.1
Parent bin: RNA biosynthesis > transcriptional regulation > transcriptional repression > LEUNIG-SEUSS repressor complex
